DTDP-L-rhamnose biosynthesis in Pedobacter cryoconitis

Class: Carbohydrate biosynthesis. Proteins placed by automatic annotation (unreviewed entries).

Member: dTDP-4-dehydrorhamnose 3,5-epimerase (EC 5.1.3.13). Genes: AY601_3821 (A0A127VHK6)
  dTDP-4-dehydro-6-deoxy-alpha-D-glucose = dTDP-4-dehydro-beta-L-rhamnose [RHEA:16969]
Member: dTDP-4-dehydrorhamnose reductase (EC 1.1.1.133). Genes: AY601_2122 (A0A127VCD4), AY601_4533 (A0A127VJJ6), AY601_5019 (A0A127VKI1)
  dTDP-beta-L-rhamnose + NADP(+) = dTDP-4-dehydro-beta-L-rhamnose + NADPH + H(+) [RHEA:21796]
